Pathway: Ascorbate and aldarate metabolism - Acinetobacter baumannii MDR-TJ
KEGG pathway abr00053
Organism: Acinetobacter baumannii MDR-TJ (Prokaryotes > Bacteria > other Gammaproteobacteria > Acinetobacter)
Derived from the reference map by orthology, which does not show that the pathway is active here.
Class: Metabolism > Carbohydrate metabolism

Reactions
* UDP-glucose => UDP-glucuronate. UDP-glucose + H2O + 2 NAD+ <=> UDP-glucuronate + 2 NADH + 2 H+ (R00286, EC 1.1.1.22). Catalysed by UDPglucose 6-dehydrogenase: ABTJ_03746.
* D-Glucuronolactone <=> D-Glucarate. D-Glucuronolactone + NAD+ + 2 H2O <=> D-Glucarate + NADH + H+ (R02957, EC 1.2.1.3). Catalysed by aldehyde dehydrogenase (NAD+): ABTJ_01104.
* 2,5-Dioxopentanoate <=> 2-Oxoglutarate. 2,5-Dioxopentanoate + NADP+ + H2O <=> 2-Oxoglutarate + NADPH + H+ (R00264, EC 1.2.1.26, 1.2.1.3). Catalysed by aldehyde dehydrogenase (NAD+): ABTJ_01104; 2,5-dioxopentanoate dehydrogenase: ABTJ_01759, ABTJ_01819, ABTJ_02375.
* L-Arabinonate <=> 2-Dehydro-3-deoxy-L-arabinonate. L-Arabinonate <=> 2-Dehydro-3-deoxy-L-arabinonate + H2O (R02522, EC 4.2.1.25). Catalysed by L-arabonate dehydrase: ABTJ_01756.
